# Vesicle trafficking > post-Golgi trafficking > clathrin coated vesicle (CCV) machinery > AP-4 vacuole cargo adaptor complex > large subunit beta (AP4B)

Organism: Asparagus officinalis
Source: MapMan bin assignment (PLAZA 5.0)

Genes assigned to this bin (1):
- evm.TU.AsparagusV1_06.1663.V1.1

Identifier: 22.3.1.5.2
Parent bin: Vesicle trafficking > post-Golgi trafficking > clathrin coated vesicle (CCV) machinery > AP-4 vacuole cargo adaptor complex
